A KEGG organism pathway
Organism: Elizabethkingia ursingii (Prokaryotes > Bacteria > Bacteroidota > Elizabethkingia)
Genes are placed on KEGG's reference pathway by orthology. The organism may not use every step.

## Reactions
L-Tyrosine => L-Tyrosyl-tRNA(Tyr). ATP + L-Tyrosine + tRNA(Tyr) <=> AMP + Diphosphate + L-Tyrosyl-tRNA(Tyr) (R02918, EC 6.1.1.1). Catalysed by tyrosyl-tRNA synthetase: BBD34_15585.
L-Alanine => L-Alanyl-tRNA. ATP + L-Alanine + tRNA(Ala) <=> AMP + Diphosphate + L-Alanyl-tRNA (R03038, EC 6.1.1.7). Catalysed by alanyl-tRNA synthetase: BBD34_15150.
L-Arginine => L-Arginyl-tRNA(Arg). ATP + L-Arginine + tRNA(Arg) <=> AMP + Diphosphate + L-Arginyl-tRNA(Arg) (R03646, EC 6.1.1.19). Catalysed by arginyl-tRNA synthetase: BBD34_12010.
L-Asparagine => L-Asparaginyl-tRNA(Asn). ATP + L-Asparagine + tRNA(Asn) <=> AMP + Diphosphate + L-Asparaginyl-tRNA(Asn) (R03648, EC 6.1.1.22). Catalysed by asparaginyl-tRNA synthetase: BBD34_06255.
L-Cysteine => L-Cysteinyl-tRNA(Cys). ATP + L-Cysteine + tRNA(Cys) <=> AMP + Diphosphate + L-Cysteinyl-tRNA(Cys) (R03650, EC 6.1.1.16). Catalysed by cysteinyl-tRNA synthetase: BBD34_11045.
L-Glutamate => L-Glutamyl-tRNA(Gln). ATP + L-Glutamate + tRNA(Gln) <=> AMP + Diphosphate + L-Glutamyl-tRNA(Gln) (R03651, EC 6.1.1.24). Catalysed by nondiscriminating glutamyl-tRNA synthetase: BBD34_10650.
L-Glutamine => Glutaminyl-tRNA. ATP + L-Glutamine + tRNA(Gln) <=> AMP + Diphosphate + Glutaminyl-tRNA (R03652, EC 6.1.1.18). Catalysed by glutaminyl-tRNA synthetase: BBD34_05105.
Glycine => Glycyl-tRNA(Gly). ATP + Glycine + tRNA(Gly) <=> AMP + Diphosphate + Glycyl-tRNA(Gly) (R03654, EC 6.1.1.14). Catalysed by glycyl-tRNA synthetase: BBD34_08905.
L-Histidine => L-Histidyl-tRNA(His). ATP + L-Histidine + tRNA(His) <=> AMP + Diphosphate + L-Histidyl-tRNA(His) (R03655, EC 6.1.1.21). Catalysed by histidyl-tRNA synthetase: BBD34_01675.
L-Isoleucine => L-Isoleucyl-tRNA(Ile). ATP + L-Isoleucine + tRNA(Ile) <=> AMP + Diphosphate + L-Isoleucyl-tRNA(Ile) (R03656, EC 6.1.1.5). Catalysed by isoleucyl-tRNA synthetase: BBD34_10380.
L-Leucine => L-Leucyl-tRNA. ATP + L-Leucine + tRNA(Leu) <=> AMP + Diphosphate + L-Leucyl-tRNA (R03657, EC 6.1.1.4). Catalysed by leucyl-tRNA synthetase: BBD34_10800.
L-Lysine => L-Lysyl-tRNA. ATP + L-Lysine + tRNA(Lys) <=> AMP + Diphosphate + L-Lysyl-tRNA (R03658, EC 6.1.1.6). Catalysed by lysyl-tRNA synthetase, class II: BBD34_00820.
L-Methionine => L-Methionyl-tRNA. ATP + L-Methionine + tRNA(Met) <=> AMP + Diphosphate + L-Methionyl-tRNA (R03659, EC 6.1.1.10). Catalysed by methionyl-tRNA synthetase: BBD34_01235.
L-Methionyl-tRNA + 10-Formyltetrahydrofolate <=> Tetrahydrofolate + N-Formylmethionyl-tRNA (R03940, EC 2.1.2.9). Catalysed by methionyl-tRNA formyltransferase: BBD34_11495.
L-Phenylalanine => L-Phenylalanyl-tRNA(Phe). ATP + L-Phenylalanine + tRNA(Phe) <=> AMP + Diphosphate + L-Phenylalanyl-tRNA(Phe) (R03660, EC 6.1.1.20). Catalysed by phenylalanyl-tRNA synthetase alpha chain: BBD34_14390; phenylalanyl-tRNA synthetase beta chain: BBD34_16130.
L-Proline => L-Prolyl-tRNA(Pro). ATP + L-Proline + tRNA(Pro) <=> AMP + Diphosphate + L-Prolyl-tRNA(Pro) (R03661, EC 6.1.1.15). Catalysed by prolyl-tRNA synthetase: BBD34_02925.
L-Serine => L-Seryl-tRNA(Ser). ATP + L-Serine + tRNA(Ser) <=> AMP + Diphosphate + L-Seryl-tRNA(Ser) (R03662, EC 6.1.1.11). Catalysed by seryl-tRNA synthetase: BBD34_08445.
L-Threonine => L-Threonyl-tRNA(Thr). ATP + L-Threonine + tRNA(Thr) <=> AMP + Diphosphate + L-Threonyl-tRNA(Thr) (R03663, EC 6.1.1.3). Catalysed by threonyl-tRNA synthetase: BBD34_01980.
L-Tryptophan => L-Tryptophanyl-tRNA(Trp). ATP + L-Tryptophan + tRNA(Trp) <=> AMP + Diphosphate + L-Tryptophanyl-tRNA(Trp) (R03664, EC 6.1.1.2). Catalysed by tryptophanyl-tRNA synthetase: BBD34_10335.
L-Valine => L-Valyl-tRNA(Val). ATP + L-Valine + tRNA(Val) <=> AMP + Diphosphate + L-Valyl-tRNA(Val) (R03665, EC 6.1.1.9). Catalysed by valyl-tRNA synthetase: BBD34_06215.
L-Aspartate => L-Aspartyl-tRNA(Asp). tRNA(Asp) + L-Aspartate + ATP <=> L-Aspartyl-tRNA(Asp) + Diphosphate + AMP (R05577, EC 6.1.1.12). Catalysed by aspartyl-tRNA synthetase: BBD34_10900.
L-Glutamate => L-Glutamyl-tRNA(Glu). tRNA(Glu) + L-Glutamate + ATP <=> L-Glutamyl-tRNA(Glu) + Diphosphate + AMP (R05578, EC 6.1.1.24). Catalysed by nondiscriminating glutamyl-tRNA synthetase: BBD34_10650.
L-Serine => L-Seryl-tRNA(Sec). ATP + L-Serine + tRNA(Sec) <=> AMP + Diphosphate + L-Seryl-tRNA(Sec) (R08218, EC 6.1.1.11). Catalysed by seryl-tRNA synthetase: BBD34_08445.

## Other genes on the map
BBD34_01425: tRNA-Ala [K14218]
BBD34_06470: tRNA-Ala [K14218]
BBD34_07150: tRNA-Ala [K14218]
BBD34_07175: tRNA-Ala [K14218]
BBD34_10410: tRNA-Ala [K14218]
BBD34_18780: tRNA-Ala [K14218]
BBD34_02680: tRNA-Arg [K14219]
BBD34_02765: tRNA-Arg [K14219]
BBD34_04220: tRNA-Arg [K14219]
BBD34_14985: tRNA-Arg [K14219]
BBD34_14995: tRNA-Arg [K14219]
BBD34_18885: tRNA-Arg [K14219]
BBD34_09180: tRNA-Asn [K14220]
BBD34_16560: tRNA-Asp [K14221]
BBD34_16565: tRNA-Asp [K14221]
BBD34_16570: tRNA-Asp [K14221]
BBD34_11245: tRNA-Cys [K14222]
BBD34_12100: tRNA-Gln [K14223]
BBD34_07840: tRNA-Glu [K14224]
BBD34_07850: tRNA-Glu [K14224]
BBD34_09100: tRNA-Gly [K14225]
BBD34_11145: tRNA-Gly [K14225]
BBD34_10845: tRNA-His [K14226]
BBD34_01430: tRNA-Ile [K14227]
BBD34_06475: tRNA-Ile [K14227]
BBD34_07155: tRNA-Ile [K14227]
BBD34_07180: tRNA-Ile [K14227]
BBD34_10405: tRNA-Ile [K14227]
BBD34_03665: tRNA-Leu [K14228]
BBD34_09095: tRNA-Leu [K14228]
BBD34_09105: tRNA-Leu [K14228]
BBD34_12705: tRNA-Leu [K14228]
BBD34_12700: tRNA-Lys [K14229]
BBD34_12710: tRNA-Lys [K14229]
BBD34_04550: tRNA-Met [K14230]
BBD34_06560: tRNA-Met [K14230]
BBD34_06565: tRNA-Met [K14230]
BBD34_18460: tRNA-Met [K14230]
BBD34_04780: tRNA-Phe [K14231]
BBD34_05065: tRNA-Phe [K14231]
BBD34_14990: tRNA-Pro [K14232]
BBD34_15000: tRNA-Pro [K14232]
BBD34_05575: tRNA-Ser [K14233]
BBD34_14525: tRNA-Ser [K14233]
BBD34_15005: tRNA-Ser [K14233]
BBD34_11135: tRNA-Thr [K14234]
BBD34_11150: tRNA-Thr [K14234]
BBD34_11160: tRNA-Trp [K14235]
BBD34_11140: tRNA-Tyr [K14236]
BBD34_09860: tRNA-Val [K14237]
BBD34_09865: tRNA-Val [K14237]

The pathway described above: Aminoacyl-tRNA biosynthesis - Elizabethkingia ursingii
KEGG pathway ego00970
Class: Genetic Information Processing > Translation
